Organism: Azospirillum brasilense Sp 7, genome GCF_001315015.1 (Alphaproteobacteria); 1 of 6 orthologous groups of one pathway present.

- RnfB, Na+-translocating ferredoxin:NAD+ oxidoreductase RNF, RnfB subunit (COG2878; EC 7.2.1.2): AMK58_RS21825 (WP_035682937.1, 170 aa)
  2 reduced [2Fe-2S]-[ferredoxin] + Na(+)(in) + NAD(+) + H(+) = 2 oxidized [2Fe-2S]-[ferredoxin] + Na(+)(out) + NADH
Not found in this genome: RnfA (COG4657), RnfC (COG4656), RnfD (COG4658), RnfE (COG4660), RnfG (COG4659)

Pathway or system: Na+-translocating Fd:NADH oxidoreductase.
